(R)-pantothenate biosynthesis in Andreesenia angusta

Class: Cofactor biosynthesis. Proteins placed by automatic annotation (unreviewed entries).

Sub-pathway: (R)-pantoate from 3-methyl-2-oxobutanoate
Step 1 of 2: 3-methyl-2-oxobutanoate hydroxymethyltransferase (EC 2.1.2.11). Genes: panB (EUAN_03810, A0A1S1VBC7)
  (6R)-5,10-methylene-5,6,7,8-tetrahydrofolate + 3-methyl-2-oxobutanoate + H2O = 2-dehydropantoate + (6S)-5,6,7,8-tetrahydrofolate [RHEA:11824]

Sub-pathway: beta-alanine from L-aspartate
Step 1 of 1: aspartate 1-decarboxylase (EC 4.1.1.11). Genes: panD (EUAN_03790, A0A1S1VAL4)
  L-aspartate + H(+) = beta-alanine + CO2 [RHEA:19497]

Sub-pathway: (R)-pantothenate from (R)-pantoate and beta-alanine
Step 1 of 1: pantoate--beta-alanine ligase (AMP-forming) (EC 6.3.2.1). Genes: panC (EUAN_03800, A0A1S1VA73)
  (R)-pantoate + beta-alanine + ATP = (R)-pantothenate + AMP + diphosphate + H(+) [RHEA:10912]
